L-lysine biosynthesis via AAA pathway in Ruegeria halocynthiae

Class: Amino-acid biosynthesis. Proteins placed by automatic annotation (unreviewed entries).

Sub-pathway: L-lysine from L-alpha-aminoadipate (fungal route)
Step 3 of 3: saccharopine dehydrogenase (NAD(+), L-lysine-forming) (EC 1.5.1.7). Genes: SAMN05444358_104268 (A0A1H3AQH1)
  L-saccharopine + NAD(+) + H2O = L-lysine + 2-oxoglutarate + NADH + H(+) [RHEA:12440]
